One subsystem of EMBL GEMs Comamonas granuli NBRC 101663, a genome-scale metabolic model of Comamonas granuli NBRC 101663: 130 reactions and 116 genes.
The model file names no subsystems; reactions are grouped by the subsystem or pathway that their identifiers have in BiGG, VMH, KEGG or MetaCyc, so a group may be only a fragment of its pathway.

- Chorismate + L-Glutamine → 4-amino-4-deoxychorismate + L-Glutamate in the cytosol. 4-amino-4-deoxychorismate synthase (EC 2.6.1.85), encoded by WP_042425970.1.
- 4-amino-4-deoxychorismate → 4-Aminobenzoate + H+ + Pyruvate in the cytosol. 4-aminobenzoate synthase (EC 4.1.3.38), encoded by WP_042424645.1 or WP_042425970.1.
- 4-Aminobenzoate + 6-hydroxymethyl-dihydropterin pyrophosphate → Dihydropteroate + Diphosphate in the cytosol. Dihydropteroate synthase (EC 2.5.1.15), encoded by WP_001043260.1 or WP_042423917.1.
- ATP + Dihydropteroate + L-Glutamate → ADP + 7,8-Dihydrofolate + H+ + Phosphate in the cytosol. Dihydrofolate synthase (EC 6.3.2.17), encoded by WP_042424117.1.
- 7,8-Dihydrofolate + H+ + Nicotinamide adenine dinucleotide phosphate - reduced ⇌ Nicotinamide adenine dinucleotide phosphate + 5,6,7,8-Tetrahydrofolate in the cytosol. Dihydrofolate reductase (EC 1.5.1.3), encoded by WP_042421575.1 or WP_042428972.1.
- Glyceraldehyde 3-phosphate + H+ + Pyruvate → CO2 + 1-deoxy-D-xylulose 5-phosphate in the cytosol. 1-deoxy-D-xylulose 5-phosphate synthase (EC 2.2.1.7), encoded by WP_042423772.1.
- 1-deoxy-D-xylulose 5-phosphate + H+ + Nicotinamide adenine dinucleotide phosphate - reduced → 2-C-methyl-D-erythritol 4-phosphate + Nicotinamide adenine dinucleotide phosphate in the cytosol. 1-deoxy-D-xylulose reductoisomerase (EC 1.1.1.267), encoded by WP_042423862.1.
- 2-C-methyl-D-erythritol 4-phosphate + CTP + H+ → 4-(cytidine 5'-diphospho)-2-C-methyl-D-erythritol + Diphosphate in the cytosol. 2-C-methyl-D-erythritol 4-phosphate cytidylyltransferase (EC 2.7.7.60), encoded by WP_042422448.1.
- 4-(cytidine 5'-diphospho)-2-C-methyl-D-erythritol + ATP → 2-phospho-4-(cytidine 5'-diphospho)-2-C-methyl-D-erythritol + ADP + H+ in the cytosol. 4-(cytidine 5'-diphospho)-2-C-methyl-D-erythritol kinase (EC 2.7.1.148), encoded by WP_042427657.1.
- 2-phospho-4-(cytidine 5'-diphospho)-2-C-methyl-D-erythritol → 2-C-methyl-D-erythritol 2,4-cyclodiphosphate + CMP in the cytosol. 2-C-methyl-D-erythritol 2,4-cyclodiphosphate synthase (EC 4.6.1.12), encoded by WP_042422449.1.
- 2-C-methyl-D-erythritol 2,4-cyclodiphosphate + Nicotinamide adenine dinucleotide - reduced → 1-hydroxy-2-methyl-2-(E)-butenyl 4-diphosphate + H2O + Nicotinamide adenine dinucleotide in the cytosol. 2C-methyl-D-erythritol 2,4 cyclodiphosphate dehydratase, encoded by WP_042427789.1.
- H+ + 1-hydroxy-2-methyl-2-(E)-butenyl 4-diphosphate + Nicotinamide adenine dinucleotide - reduced → Dimethylallyl diphosphate + H2O + Nicotinamide adenine dinucleotide in the cytosol. 1-hydroxy-2-methyl-2-(E)-butenyl 4-diphosphate reductase (dmpp) (EC 1.17.1.2), encoded by WP_042421058.1 or WP_042422778.1.
- Dimethylallyl diphosphate + Isopentenyl diphosphate → Geranyl diphosphate + Diphosphate in the cytosol. Dimethylallyltranstransferase (EC 2.5.1.1), encoded by WP_042423769.1.
- Geranyl diphosphate + Isopentenyl diphosphate → Farnesyl diphosphate + Diphosphate in the cytosol. Geranyltranstransferase (EC 2.5.1.10), encoded by WP_042423769.1 or WP_042426075.1.
- Farnesyl diphosphate + H2O + Protoheme → Heme O + Diphosphate in the cytosol. Heme O synthase (EC 2.5.1.-), encoded by WP_042425906.1 or WP_084690533.1.
- Farnesyl diphosphate + 5 Isopentenyl diphosphate → All-trans-Octaprenyl diphosphate + 5 Diphosphate in the cytosol. Octaprenyl pyrophosphate synthase (EC 2.5.1.90), encoded by WP_042427523.1.
- 1,4-Dihydroxy-2-naphthoate + All-trans-Octaprenyl diphosphate → 2-Demethylmenaquinone 8 + CO2 + H+ + Diphosphate in the cytosol. 1,4-dihydroxy-2-naphthoate octaprenyltransferase, encoded by WP_052382575.1.
- 2-Demethylmenaquinone 8 + S-Adenosyl-L-methionine → S-Adenosyl-L-homocysteine + H+ + Menaquinone 8 in the cytosol. S-adenosylmethione:2-demethylmenaquinone methyltransferase, encoded by WP_042425183.1 or WP_042427578.1.
- L-Aspartate + Menaquinone 8 → H+ + Iminoaspartate + Menaquinol 8 in the cytosol. L-aspartate oxidase, encoded by WP_042426306.1.
- Dihydroxyacetone phosphate + Iminoaspartate → 2 H2O + Phosphate + Quinolinate in the cytosol. Quinolinate synthase (EC 2.5.1.72), encoded by WP_042425967.1.
- 2 H+ + 5-Phospho-alpha-D-ribose 1-diphosphate + Quinolinate → CO2 + Nicotinate D-ribonucleotide + Diphosphate in the cytosol. Nicotinate-nucleotide diphosphorylase (carboxylating) (EC 2.4.2.19), encoded by WP_042425964.1.
- 1,4-Dihydroxy-2-naphthoate + H+ + All-trans-Octaprenyl diphosphate → 2-Demethylmenaquinol 8 + CO2 + Diphosphate in the cytosol. 1,4-dihydroxy-2-naphthoate octaprenyltransferase (EC 2.5.1.74), encoded by WP_052382575.1.
- 2-Demethylmenaquinol 8 + S-Adenosyl-L-methionine → S-Adenosyl-L-homocysteine + H+ + Menaquinol 8 in the cytosol. S-adenosylmethione:2-demthylmenaquinole methyltransferase (menaquinone 8) (EC 2.1.1.163), encoded by WP_042427578.1.
- 4-Hydroxybenzoate + All-trans-Octaprenyl diphosphate → 3-Octaprenyl-4-hydroxybenzoate + Diphosphate in the cytosol. Hydroxybenzoate octaprenyltransferase (EC 2.5.1.39), encoded by WP_042427909.1.
- 3-Octaprenyl-4-hydroxybenzoate + H+ → 2-Octaprenylphenol + CO2 in the cytosol. Octaprenyl-hydroxybenzoate decarboxylase (EC 4.1.1.98), encoded by WP_042422295.1 or WP_042422296.1 or (WP_042422295.1 and WP_042422296.1).
- 2-Octaprenylphenol + 0.5 O2 → 2-Octaprenyl-6-hydroxyphenol in the cytosol. 2-Octaprenylphenol hydroxylase, encoded by WP_042427585.1.
- Farnesyl diphosphate + 8 Isopentenyl diphosphate → 8 Diphosphate + Undecaprenyl diphosphate in the cytosol. Undecaprenyl diphosphate synthase (EC 2.5.1, 2.5.1.31, 2.5.1.), encoded by WP_042423855.1.
- H+ + 1-hydroxy-2-methyl-2-(E)-butenyl 4-diphosphate + Nicotinamide adenine dinucleotide - reduced → H2O + Isopentenyl diphosphate + Nicotinamide adenine dinucleotide in the cytosol. 1-hydroxy-2-methyl-2-(E)-butenyl 4-diphosphate reductase (ipdp) (EC 1.17.1.2), encoded by WP_042421058.1 or WP_042422778.1.
- 1-deoxy-D-xylulose 5-phosphate + Nicotinamide adenine dinucleotide + O-Phospho-4-hydroxy-L-threonine → CO2 + H+ + 2 H2O + Nicotinamide adenine dinucleotide - reduced + Pyridoxine 5'-phosphate + Phosphate in the cytosol. Pyridoxine 5'-phosphate synthase, no gene assigned.
- O2 + Pyridoxine 5'-phosphate → Hydrogen peroxide + Pyridoxal 5'-phosphate in the cytosol. Pyridoxine 5'-phosphate oxidase (EC 1.4.3.5), encoded by WP_042423274.1 or WP_042423837.1.
- D-Alanine + Pyridoxal 5'-phosphate → Pyridoxamine 5'-phosphate + Pyruvate in the cytosol. D-alanine transaminase, encoded by WP_042425724.1 or WP_042428999.1 or (WP_042425724.1 and WP_042428999.1).
- H2O + O2 + Pyridoxamine 5'-phosphate → Hydrogen peroxide + Ammonium + Pyridoxal 5'-phosphate in the cytosol. Pyridoxamine 5'-phosphate oxidase (EC 1.4.3.5), encoded by WP_042423274.1 or WP_042423837.1.
- L-Alanine + Pyridoxal 5'-phosphate → Pyridoxamine 5'-phosphate + Pyruvate in the cytosol. Alanine transaminase, encoded by WP_042425724.1 or WP_042428999.1 or (WP_042425724.1 and WP_042428999.1).
- ATP + L-Cysteine + 1-deoxy-D-xylulose 5-phosphate + L-Tyrosine → 4-Methyl-5-(2-phosphoethyl)-thiazole + L-Alanine + AMP + CO2 + H+ + H2O + Diphosphate + 4-Hydroxy-benzyl alcohol in the cytosol. Thiazole phosphate synthesis, encoded by WP_042424273.1 or WP_042427871.1 or WP_042428393.1.
- 2-Methyl-4-amino-5-hydroxymethylpyrimidine diphosphate + 4-Methyl-5-(2-phosphoethyl)-thiazole + H+ → Diphosphate + Thiamin monophosphate in the cytosol. Thiamine-phosphate diphosphorylase (EC 2.5.1.3), encoded by WP_042424270.1 or WP_042424663.1.
- ATP + Thiamin monophosphate → ADP + Thiamine diphosphate in the cytosol. Thiamine-phosphate kinase (EC 2.7.4.16), encoded by WP_042427871.1.
- H2O + Thiamine diphosphate → H+ + Phosphate + Thiamin monophosphate in the cytosol. Thiamin pyrophosphatase (EC 3.6.1.15), encoded by WP_042422251.1.
- ATP + L-Cysteine + L-Glutamate → ADP + Gamma-L-Glutamyl-L-cysteine + H+ + Phosphate in the cytosol. Gamma-glutamylcysteine synthetase (EC 6.3.2.2), encoded by WP_042428465.1.
- ATP + Gamma-L-Glutamyl-L-cysteine + Glycine → ADP + Reduced glutathione + H+ + Phosphate in the cytosol. Glutathione synthetase (EC 6.3.2.3), encoded by WP_042427398.1.
- Oxidized glutathione + H+ + Nicotinamide adenine dinucleotide phosphate - reduced ⇌ 2 Reduced glutathione + Nicotinamide adenine dinucleotide phosphate in the cytosol. Glutathione oxidoreductase (EC 1.8.1.7), no gene assigned.
- ATP + L-Glutamate + TRNA (Glu) → AMP + L-Glutamyl-tRNA(Glu) + Diphosphate in the cytosol. Glutamyl-tRNA synthetase (EC 6.1.1.24), encoded by WP_042423342.1 or WP_042424127.1.
- L-Glutamyl-tRNA(Glu) + H+ + Nicotinamide adenine dinucleotide phosphate - reduced → L-Glutamate 1-semialdehyde + Nicotinamide adenine dinucleotide phosphate + TRNA (Glu) in the cytosol. Glutamyl-tRNA reductase (EC 1.2.1.70), encoded by WP_042427556.1.
- L-Glutamate 1-semialdehyde ⇌ 5-Amino-4-oxopentanoate in the cytosol. Glutamate-1-semialdehyde aminotransferase (EC 5.4.3.8), encoded by WP_042428775.1.
- 2 5-Amino-4-oxopentanoate → H+ + 2 H2O + Porphobilinogen in the cytosol. Porphobilinogen synthase (EC 4.2.1.24), encoded by WP_042422396.1.
- H2O + 4 Porphobilinogen → Hydroxymethylbilane + 4 Ammonium in the cytosol. Hydroxymethylbilane synthase (EC 4.3.1.8), encoded by WP_042423740.1.
- Hydroxymethylbilane → H2O + Uroporphyrinogen III in the cytosol. Uroporphyrinogen-III synthase (EC 4.2.1.75), encoded by WP_042423737.1.
- 2 S-Adenosyl-L-methionine + Uroporphyrinogen III → 2 S-Adenosyl-L-homocysteine + Dihydrosirohydrochlorin + H+ in the cytosol. Uroporphyrinogen methyltransferase (EC 2.1.1.107), encoded by WP_042421598.1 or WP_042423734.1.
- Dihydrosirohydrochlorin + Nicotinamide adenine dinucleotide → H+ + Nicotinamide adenine dinucleotide - reduced + Sirohydrochlorin in the cytosol. Sirohydrochlorin dehydrogenase (NAD) (EC 1.3.1.76), encoded by WP_042421598.1.
- Fe2+ + Sirohydrochlorin → 3 H+ + Siroheme in the cytosol. Sirohydrochlorin ferrochelatase (EC 4.99.1.4), encoded by WP_042421598.1.
- 4 H+ + Uroporphyrinogen III → 4 CO2 + Coproporphyrinogen III in the cytosol. Uroporphyrinogen decarboxylase (uroporphyrinogen III) (EC 4.1.1.37), encoded by WP_042428028.1.
- Coproporphyrinogen III + 2 H+ + O2 → 2 CO2 + 2 H2O + Protoporphyrinogen IX in the cytosol. Coproporphyrinogen oxidase (O2 required) (EC 1.3.3.3), encoded by WP_042422823.1.
- 1.5 O2 + Protoporphyrinogen IX → 3 H2O + Protoporphyrin in the cytosol. Protoporphyrinogen oxidase (aerobic) (EC 1.3.3.4), encoded by WP_042422397.1 or WP_042427549.1.
- Fe2+ + Protoporphyrin → 2 H+ + Protoheme in the cytosol. Ferrochelatase (EC 4.99.1.1), encoded by WP_042426393.1.
- 2 S-Adenosyl-L-methionine + Coproporphyrinogen III → 2 CO2 + 2 5'-Deoxyadenosine + 2 L-Methionine + Protoporphyrinogen IX in the cytosol. Oxygen Independent coproporphyrinogen-III oxidase (EC 1.3.99.22), encoded by WP_042423611.1 or WP_042429505.1.
- 5'-Deoxyadenosine + H2O → 5'-deoxyribose + Adenine in the cytosol. 5'-deoxyadenosine nuclosidase, no gene assigned.
- L-Glutamate + 2-Oxo-3-hydroxy-4-phosphobutanoate ⇌ 2-Oxoglutarate + O-Phospho-4-hydroxy-L-threonine in the cytosol. O-Phospho-4-hydroxy-L-threonine:2-oxoglutarate aminotransferase (EC 2.6.1.52), encoded by WP_042422789.1.
- 5-amino-1-(5-phospho-D-ribosyl)imidazole + H2O → 4-Amino-2-methyl-5-phosphomethylpyrimidine + 2 Formate + 4 H+ in the cytosol. 4-amino-2-methyl-5-phosphomethylpyrimidine synthetase, encoded by WP_042421312.1.
- 4-Amino-2-methyl-5-phosphomethylpyrimidine + ATP → 2-Methyl-4-amino-5-hydroxymethylpyrimidine diphosphate + ADP in the cytosol. Phosphomethylpyrimidine kinase (EC 2.7.4.7), encoded by WP_042424663.1 or WP_042428778.1.
- 2-Methyl-4-amino-5-hydroxymethylpyrimidine diphosphate + H2O → 4-Amino-2-methyl-5-phosphomethylpyrimidine + H+ + Phosphate in the cytosol. 2-Methyl-4-amino-5-hydroxymethylpyrimidine diphosphatase, encoded by WP_042422251.1.
- 5-amino-1-(5-phospho-D-ribosyl)imidazole + H2O + Nicotinamide adenine dinucleotide → 4-Amino-2-methyl-5-phosphomethylpyrimidine + 2 Formate + 3 H+ + Nicotinamide adenine dinucleotide - reduced in the cytosol. 4-amino-2-methyl-5-phosphomethylpyrimidine synthetase, encoded by WP_042421312.1.
- L-Aspartate + H+ → Beta-Alanine + CO2 in the cytosol. Aspartate 1-decarboxylase (EC 4.1.1.15), encoded by WP_042425980.1.
- Beta-Alanine + ATP + (R)-Pantoate → AMP + H+ + (R)-Pantothenate + Diphosphate in the cytosol. Pantothenate synthase (EC 6.3.2.1), encoded by WP_042425958.1.
- ATP + (R)-Pantothenate → D-4'-Phosphopantothenate + ADP + H+ in the cytosol. Pantothenate kinase (EC 2.7.1.33), encoded by WP_042421766.1.
- D-4'-Phosphopantothenate + CTP + L-Cysteine → N-((R)-4-Phosphopantothenoyl)-L-cysteine + CMP + H+ + Diphosphate in the cytosol. Phosphopantothenate-cysteine ligase (EC 6.3.2.5), encoded by WP_042422619.1.
- N-((R)-4-Phosphopantothenoyl)-L-cysteine + H+ → CO2 + Pantetheine 4'-phosphate in the cytosol. Phosphopantothenoylcysteine decarboxylase (EC 4.1.1.36), encoded by WP_042422619.1.
- ATP + H+ + Pantetheine 4'-phosphate → Dephospho-CoA + Diphosphate in the cytosol. Pantetheine-phosphate adenylyltransferase (EC 2.7.7.3), encoded by WP_042425924.1.
- ATP + Dephospho-CoA → ADP + Coenzyme A + H+ in the cytosol. Dephospho-CoA kinase (EC 2.7.1.24), encoded by WP_042427511.1.
- L-Aspartate + Ubiquinone-8 → H+ + Iminoaspartate + Ubiquinol-8 in the cytosol. L-aspartate oxidase, encoded by WP_042426306.1.
- L-Aspartate + Fumarate → H+ + Iminoaspartate + Succinate in the cytosol. L-aspartate oxidase (EC 1.5.99), encoded by WP_042426306.1.
- L-Aspartate + O2 → H+ + Hydrogen peroxide + Iminoaspartate in the cytosol. L-aspartate oxidase (EC 1.4.3.16), encoded by WP_042426306.1.
- L-Cysteine + Dethiobiotin → L-Alanine + Biotin + 2 H+ in the cytosol. Biotin synthase (ala-L producing), encoded by WP_084690564.1.
- Dethiobiotin + 2 Sulfur ⇌ Biotin + Hydrogen sulfide in the cytosol. Biotin synthase (EC 2.8.1.6), no gene assigned.
- S-Adenosyl-L-methionine + Dethiobiotin + Sulfur → Biotin + 5'-Deoxyadenosine + H+ + L-Methionine in the cytosol. Biotin synthase (EC 2.8.1.6), encoded by WP_084690564.1.
- ATP + Cobinamide + H+ ⇌ Adenosyl cobinamide + Inorganic triphosphate in the cytosol. Cobinamide adenyltransferase (EC 2.5.1.17), encoded by WP_042423643.1.
- ATP + Cob(I)alamin + H+ ⇌ Adenosylcobalamin + Inorganic triphosphate in the cytosol. Cob(I)alamin adenosyltransferase (EC 2.5.1.17), encoded by WP_042423643.1.
- ATP + Cobinamide + H2O → Adenosyl cobinamide + Phosphate + Diphosphate in the cytosol. Cobinamide adenyltransferase, encoded by WP_042423643.1.
- ATP + Cob(I)alamin + H2O → Adenosylcobalamin + Phosphate + Diphosphate in the cytosol. Cob(I)alamin adenosyltransferase (EC 2.5.1.17), encoded by WP_042423643.1.
- GTP + H2O → Cyclic pyranopterin monophosphate + Diphosphate in the cytosol. Cyclic pyranopterin monophosphate synthase (EC 4.1.99.18), encoded by WP_042421689.1 and WP_042424081.1.
- Cyclic pyranopterin monophosphate + Cu2+ + 2 MoaD Protein with thiocarboxylate → 5 H+ + 2 MoaD Protein with carboxylate + Molybdopterin in the cytosol. Molybdopterin synthase, encoded by WP_042429215.1 and WP_042429226.1.
- ATP + H+ + MoaD Protein with carboxylate → MoaD Protein with bound AMP + Diphosphate in the cytosol. Molybdopterin synthase sulfurylase, encoded by WP_042425927.1.
- IscS with bound sulfur + MoaD Protein with bound AMP + Nicotinamide adenine dinucleotide - reduced → AMP + IscS sulfur acceptor protein + MoaD Protein with thiocarboxylate + Nicotinamide adenine dinucleotide in the cytosol. MoaD sulfuration (nadh, assumed), encoded by WP_042423434.1 and WP_042429226.1.
- L-Cysteine + IscS sulfur acceptor protein → L-Alanine + IscS with bound sulfur in the cytosol. ISC Cysteine desulfuration, encoded by WP_042423434.1.
- [2Fe-1S] desulfurated iron-sulfur cluster + IscS with bound sulfur + IscU scaffold protein → 4 H+ + IscS sulfur acceptor protein + IscU with bound [2Fe-2S] cluster in the cytosol. ISC [2Fe-2S] regeneration, encoded by WP_042422645.1 and WP_042423434.1.
- Flavin adenine dinucleotide reduced + 2 Fe2+ + 2 IscS with bound sulfur + IscU with bound [2Fe-2S] cluster → Flavin adenine dinucleotide oxidized + 6 H+ + 2 IscS sulfur acceptor protein + IscU with two bound [2Fe-2S] clusters in the cytosol. ISC [2Fe-2S] Synthesis II, encoded by WP_042421223.1 and WP_042422645.1 and WP_042423434.1.
- Flavin adenine dinucleotide reduced + 2 H+ + IscU with two bound [2Fe-2S] clusters → Flavin adenine dinucleotide oxidized + IscU with bound [4Fe-4S] cluster in the cytosol. ISC [4Fe-4S] Reduction, encoded by WP_042422645.1.
- 4 H+ + IscU with bound [4Fe-4S] cluster → [4Fe-4S] iron-sulfur cluster + IscU scaffold protein in the cytosol. ISC [4Fe-4S] Transfer, encoded by WP_042422645.1 and WP_042422648.1.
- 2 [4Fe-4S] iron-sulfur cluster + 2 H+ + Hydrogen peroxide → 2 [3Fe-4S] damaged iron-sulfur cluster + 2 Fe3+ + 2 H2O in the cytosol. Iron-sulfur cluster damage (peroxide, spontaneous), spontaneous (no gene).
- [3Fe-4S] damaged iron-sulfur cluster + Fe2+ → [4Fe-4S] iron-sulfur cluster in the cytosol. Iron-sulfur cluster repair, encoded by WP_042422435.1.
- [4Fe-4S] iron-sulfur cluster + 2 S-Adenosyl-L-methionine + H+ + Nicotinamide adenine dinucleotide + Octanoate (protein bound) → [2Fe-2S] iron-sulfur cluster + 2 5'-Deoxyadenosine + 2 Fe2+ + Lipoate (protein bound) + 2 L-Methionine + Nicotinamide adenine dinucleotide - reduced in the cytosol. Lipoate synthase, encoded by WP_042429585.1.
- [2Fe-2S] iron-sulfur cluster + S-Adenosyl-L-methionine + Dethiobiotin → [2Fe-1S] desulfurated iron-sulfur cluster + Biotin + 5'-Deoxyadenosine + H+ + L-Methionine in the cytosol. Biotin synthase, encoded by WP_084690564.1.
- 4 H+ + IscU with bound [2Fe-2S] cluster → [2Fe-2S] iron-sulfur cluster + IscU scaffold protein in the cytosol. ISC [2Fe-2S] Transfer, encoded by WP_042422645.1 and WP_042422648.1.
- ATP + H+ + Molybdopterin → Adenylated molybdopterin + Diphosphate in the cytosol. Molybdopterin adenylyltransferase (EC 2.7.7.75), encoded by WP_042427444.1.
- Molybdenum cofactor + Adenylated molybdopterin → AMP + Bis-molybdenum cofactor + Cu2+ in the cytosol. Bis-molybdenum cofactor synthase, encoded by WP_042429229.1.
- Bis-molybdenum cofactor + GTP + H+ → Bis-molybdopterin mono-guanine dinucleotide + Diphosphate in the cytosol. Bis-molybdopterin guanine dinucleotide synthase (single GDP), encoded by WP_042424074.1 or WP_042429232.1.
- Bis-molybdopterin mono-guanine dinucleotide + GTP + H+ → Bis-molybdopterin guanine dinucleotide + Diphosphate in the cytosol. Bis-molybdopterin guanine dinucleotide synthase, encoded by WP_042424074.1 or WP_042429232.1.
- 2 H+ + Molybdate + Adenylated molybdopterin → AMP + Cu2+ + H2O + Molybdenum cofactor in the cytosol. Molybdenum cofactor synthase, encoded by WP_042429229.1.
- D-Ribulose 5-phosphate → 3,4-dihydroxy-2-butanone 4-phosphate + Formate + H+ in the cytosol. 3,4-Dihydroxy-2-butanone-4-phosphate synthase (EC 4.1.99.12), encoded by WP_042428477.1.
- 4-(1-D-Ribitylamino)-5-aminouracil + 3,4-dihydroxy-2-butanone 4-phosphate → 6,7-Dimethyl-8-(1-D-ribityl)lumazine + 2 H2O + Phosphate in the cytosol. Riboflavin synthase (EC 2.5.1.78), encoded by WP_042428479.1.
- 2 6,7-Dimethyl-8-(1-D-ribityl)lumazine → 4-(1-D-Ribitylamino)-5-aminouracil + Riboflavin in the cytosol. Riboflavin synthase (EC 2.5.1.9), encoded by WP_042422498.1 or WP_042428479.1.
- ATP + Riboflavin → ADP + FMN + H+ in the cytosol. Riboflavin kinase (EC 2.7.1.26), encoded by WP_042426094.1.
- ATP + FMN + H+ → Flavin adenine dinucleotide oxidized + Diphosphate in the cytosol. FMN adenylyltransferase (EC 2.7.7.2), encoded by WP_042426094.1.
- FMN + H+ + Nicotinamide adenine dinucleotide - reduced → Reduced FMN + Nicotinamide adenine dinucleotide in the cytosol. FMN reductase (EC 1.5.1.42), encoded by WP_042422861.1.
- H+ + O-Succinylbenzoyl-CoA → 1,4-dihydroxy-2-napthoyl-CoA + H2O in the cytosol. 1,4-dihydroxy-2-napthoyl-CoA synthase, encoded by WP_042429096.1.
- 1,4-dihydroxy-2-napthoyl-CoA + H2O → Coenzyme A + 1,4-Dihydroxy-2-naphthoate + H+ in the cytosol. 1,4-dihydroxy-2-napthoyl-CoA thioesterase, encoded by WP_042428487.1.
- D-Erythrose 4-phosphate + H2O + Nicotinamide adenine dinucleotide ⇌ 4-Phospho-D-erythronate + 2 H+ + Nicotinamide adenine dinucleotide - reduced in the cytosol. Erythrose 4-phosphate dehydrogenase (EC 1.2.1.72), encoded by WP_042421702.1.
- 4-Phospho-D-erythronate + Nicotinamide adenine dinucleotide ⇌ H+ + Nicotinamide adenine dinucleotide - reduced + 2-Oxo-3-hydroxy-4-phosphobutanoate in the cytosol. Erythronate 4-phosphate (4per) dehydrogenase (EC 1.1.1.290), no gene assigned.
- ATP + GDP → AMP + H+ + Guanosine 3',5'-bis(diphosphate) in the cytosol. GDP diphosphokinase (EC 2.7.6.5), encoded by WP_042422467.1 or WP_042429481.1.
- H2O + Guanosine 3',5'-bis(diphosphate) → GDP + Diphosphate in the cytosol. Guanosine-3',5'-bis(diphosphate) 3'-diphosphatase (EC 3.1.7.2), encoded by WP_042429481.1.
- GTP + H2O → 2-Amino-4-hydroxy-6-(erythro-1,2,3-trihydroxypropyl)dihydropteridine triphosphate + Formate + H+ in the cytosol. GTP cyclohydrolase I (EC 3.5.4.16), encoded by WP_042427633.1.
- 2-Amino-4-hydroxy-6-(erythro-1,2,3-trihydroxypropyl)dihydropteridine triphosphate + H2O → Dihydroneopterin monophosphate + H+ + Diphosphate in the cytosol. Dihydroneopterin triphosphate pyrophosphatase (EC 3.6.1.67), encoded by WP_042421930.1 or WP_042427501.1 or WP_042427534.1 or WP_042427625.1 or WP_042428404.1 or WP_084690606.1.
- Dihydroneopterin monophosphate + H2O → Dihydroneopterin + Phosphate in the cytosol. Dihydroneopterin monophosphate dephosphorylase (EC 3.6.1.-), encoded by WP_042421930.1 or WP_042427534.1 or WP_042428404.1 or WP_084690606.1.
- Dihydroneopterin ⇌ 6-hydroxymethyl dihydropterin + Glycolaldehyde in the cytosol. Dihydroneopterin aldolase reversible (EC 4.1.2.25), encoded by WP_042421577.1.
- 6-hydroxymethyl dihydropterin + ATP → 6-hydroxymethyl-dihydropterin pyrophosphate + AMP + H+ in the cytosol. 6-hydroxymethyl-dihydropterin pyrophosphokinase (EC 2.7.6.3), no gene assigned.
- GTP + 3 H2O → 2,5-Diamino-6-(ribosylamino)-4-(3H)-pyrimidinone 5'-phosphate + Formate + 2 H+ + Diphosphate in the cytosol. GTP cyclohydrolase II (25drapp) (EC 3.5.4.25), encoded by WP_042428477.1.
- 2,5-Diamino-6-(ribosylamino)-4-(3H)-pyrimidinone 5'-phosphate + H+ + H2O → 5-Amino-6-(5'-phosphoribosylamino)uracil + Ammonium in the cytosol. Diaminohydroxyphosphoribosylaminopryrimidine deaminase (25drapp) (EC 3.5.4.26), encoded by WP_042423399.1.
- 5-Amino-6-(5'-phosphoribosylamino)uracil + H+ + Nicotinamide adenine dinucleotide phosphate - reduced → 5-Amino-6-(5'-phosphoribitylamino)uracil + Nicotinamide adenine dinucleotide phosphate in the cytosol. 5-amino-6-(5-phosphoribosylamino)uracil reductase (EC 1.1.1.193), encoded by WP_042423399.1.
- 5-Amino-6-(5'-phosphoribitylamino)uracil + H2O → 4-(1-D-Ribitylamino)-5-aminouracil + Phosphate in the cytosol. Pyrimidine phosphatase (EC 3.1.3.-), encoded by WP_042424729.1.
- ATP + GTP → AMP + Guanosine 3'-diphosphate 5'-triphosphate + H+ in the cytosol. GTP diphosphokinase (EC 2.7.6.5), encoded by WP_042422467.1.
- Guanosine 3'-diphosphate 5'-triphosphate + H2O → GTP + Diphosphate in the cytosol. Guanosine 3'-diphosphate 5'-triphosphate 3'-diphosphatase (EC 3.1.7.2), encoded by WP_042429481.1.
- Guanosine 3'-diphosphate 5'-triphosphate + H2O → H+ + Phosphate + Guanosine 3',5'-bis(diphosphate) in the cytosol. Guanosine-5'-triphosphate,3'-diphosphate diphosphatase (EC 3.6.1.40), encoded by WP_042424307.1.
- 4-Amino-5-hydroxymethyl-2-methylpyrimidine + ATP → 4-Amino-2-methyl-5-phosphomethylpyrimidine + ADP + H+ in the cytosol. Hydroxymethylpyrimidine kinase (ATP) (EC 2.7.1.49), encoded by WP_042424663.1 or WP_042428778.1.
- H+ + Octanoyl-ACP (n-C8:0ACP) → Acyl carrier protein + Octanoate (protein bound) in the cytosol. Lipoyl(octanoyl) transferase, encoded by WP_042429589.1.
- 3-Methyl-2-oxobutanoate + H2O + 5,10-Methylenetetrahydrofolate → 2-Dehydropantoate + 5,6,7,8-Tetrahydrofolate in the cytosol. 3-methyl-2-oxobutanoate hydroxymethyltransferase (EC 2.1.2.11), encoded by WP_042425961.1.
- 2-Dehydropantoate + H+ + Nicotinamide adenine dinucleotide phosphate - reduced → Nicotinamide adenine dinucleotide phosphate + (R)-Pantoate in the cytosol. 2-dehydropantoate 2-reductase (EC 1.1.1.169), encoded by WP_042428583.1.
- H2O + Nicotinamide adenine dinucleotide → AMP + 2 H+ + NMN in the cytosol. NAD diphosphatase (EC 3.6.1.9), encoded by WP_042424146.1 or WP_042428398.1.
- ATP + H+ + NMN → Nicotinamide adenine dinucleotide + Diphosphate in the cytosol. Nicotinamide-nucleotide adenylyltransferase (EC 2.7.7.18), encoded by WP_042421259.1.
- ATP + Nicotinamide adenine dinucleotide → ADP + H+ + Nicotinamide adenine dinucleotide phosphate in the cytosol. NAD kinase (EC 2.7.1.23), encoded by WP_042427678.1.
- ATP + Deamino-NAD+ + Ammonium → AMP + H+ + Nicotinamide adenine dinucleotide + Diphosphate in the cytosol. NAD synthase (nh3) (EC 6.3.1.5), encoded by WP_042422256.1 or WP_042424419.1.
- O-Succinylbenzoyl-CoA → Coenzyme A + 1,4-Dihydroxy-2-naphthoate in the cytosol. Naphthoate synthase (EC 4.1.3.36), encoded by WP_042429096.1.
- ATP + N Ribosylnicotinamide C11H15N2O5 → ADP + H+ + NMN in the cytosol. Ribosylnicotinamide kinase (EC 2.7.1.22), encoded by WP_084690573.1.

Genes: WP_042422251.1, WP_042424645.1, WP_042425970.1, WP_042425724.1, WP_042428999.1, WP_042427578.1, WP_042425183.1, WP_042421312.1, WP_042423399.1, WP_042425980.1, WP_042426306.1, WP_042429229.1, WP_042424074.1, WP_042429232.1, WP_084690564.1, WP_042423643.1, WP_042427657.1, WP_042421689.1, WP_042424081.1, WP_042422823.1, WP_042423611.1, WP_042429505.1, WP_042428477.1, WP_042421575.1, WP_042428972.1, WP_042424117.1, WP_052382575.1, WP_042429096.1, WP_042428487.1, WP_042421577.1, WP_001043260.1, WP_042423917.1, WP_042423769.1, WP_042421058.1, WP_042422778.1, WP_042421930.1, WP_042427534.1, WP_042428404.1, WP_084690606.1, WP_042427501.1, WP_042427625.1, WP_042427511.1, WP_042428583.1, WP_042423862.1, WP_042423772.1, WP_042421702.1, WP_042426393.1, WP_042422435.1, WP_042426094.1, WP_042422861.1, WP_042428775.1, WP_042422467.1, WP_042429481.1, WP_042428465.1, WP_042427556.1, WP_042423342.1, WP_042424127.1, WP_042426075.1, WP_042427398.1, WP_042427633.1, WP_042424307.1, WP_042427909.1, WP_042425906.1, WP_084690533.1, WP_042423740.1, WP_042424663.1, WP_042428778.1, WP_042422645.1, WP_042423434.1, WP_042421223.1, WP_042422648.1, WP_042429589.1, WP_042429585.1, WP_042427789.1, WP_042422449.1, WP_042422448.1, WP_042429226.1, WP_042425961.1, WP_042427444.1, WP_042429215.1, WP_042425927.1, WP_042424146.1, WP_042428398.1, WP_042427678.1, WP_042422256.1, WP_042424419.1, WP_042421259.1, WP_042425964.1, WP_042427523.1, WP_042422789.1, WP_042422295.1, WP_042422296.1, WP_042427585.1, WP_042425958.1, WP_042423274.1, WP_042423837.1, WP_042424729.1, WP_042421766.1, WP_042422396.1, WP_042422619.1, WP_042422397.1, WP_042427549.1, WP_042425924.1, WP_042425967.1, WP_042428479.1, WP_042422498.1, WP_084690573.1, WP_042421598.1, WP_042424273.1, WP_042427871.1, WP_042428393.1, WP_042424270.1, WP_042423855.1, WP_042423734.1, WP_042423737.1, WP_042428028.1

Subsystem: Cofactor and Prosthetic Group Biosynthesis